Type II secretion/Type IV pili in Morococcus cerebrosus CIP 81.93

Genome GCF_022749515.1 (Betaproteobacteria); 18 of 27 orthologous groups present.

- FimT, Type IV pilus assembly protein FimT or FimU (COG4970): MON37_RS05625 (WP_039405028.1, 230 aa)
- GspE, Type II secretion system/type IV pilus assembly ATPase GspE/PulE/PilB (COG2804): MON37_RS09065 (WP_039405482.1, 559 aa)
- GspF, Type II secretion system/type IV pilus membrane platform protein GspF/PulF/PilC (COG1459): MON37_RS09060 (WP_039405479.1, 413 aa)
- GspL, Type II secretion system/type IV pilus alignment protein GspL/PulL/PilM (COG4972): MON37_RS01080 (WP_039408903.1, 369 aa)
- GspM, Type II secretion system/type IV pilus alignment protein GspM/PulM/PilN (COG3166): MON37_RS01085 (WP_039408907.1, 204 aa)
- GspO, Type II secretion system/type IV prepilin peptidase GspO/PulO/PilD (COG1989): MON37_RS09055 (WP_039405476.1, 287 aa)
- ComE, Type II secretion system/DNA uptake membrane channel ComE/HofQ (COG4796): MON37_RS01100 (WP_039408916.1, 711 aa)
- PilO, Type II secretion system/type IV pilus alignment protein PilO (COG3167): MON37_RS01090 (WP_039408910.1, 229 aa)
- FimV, Type IV pilus assembly protein FimV (COG3170): MON37_RS10820 (WP_039406029.1, 821 aa)
- PilA, Type IV pilus major pilin PilA (COG4969): MON37_RS09695 (WP_039409668.1, 159 aa), MON37_RS09705 (WP_039409671.1, 162 aa)
- PilE, Type IV pilus minor pilin/pseudopilin PilE (COG4968): MON37_RS03370 (WP_039407570.1, 143 aa), MON37_RS10225 (WP_039410813.1, 154 aa)
- PilF, Type IV pilus assembly pilotin PilF, contains TPR repeats (COG3063): MON37_RS03595 (WP_003759214.1, 251 aa)
- PilT, Type IV pilus retraction ATPase PilT/PilU (COG2805): MON37_RS00065 (WP_003759783.1, 348 aa)
- PilV, Type IV pilus minor pilin/pseudopilin PilV (COG4967): MON37_RS05630 (WP_203026359.1, 225 aa)
- PilW, Type IV pilus minor pilin/pseudopilin PilW (COG4966): MON37_RS05635 (WP_039405031.1, 325 aa)
- PilX, Type IV pilus assembly protein PilX (COG4726): MON37_RS05640 (WP_039405035.1, 208 aa)
- PilY1, Type IV pilus tip-associated adhesin PilY1 (COG3419): MON37_RS01965 (WP_039406700.1, 1135 aa)
- PilX2, Type IV pilus minor pilin PilX2 (COG6006): MON37_RS05645 (WP_039405037.1, 163 aa)
Not found in this genome: EpsS (COG6003), GspC (COG3031), GspD (COG1450), GspN (COG6001), GspO (COG2165), GspS (COG6002), PulJ (COG4795), PilJ (COG6004), PilY2 (COG6005)
